Eukaryotic Translation Initiation

Organism: Saccharomyces cerevisiae
Source: Reactome R-SCE-72613; GO: translational initiation (GO:0006413)

Inferred computationally, by protein orthology, from the curated human pathway; names of forms and residue numbers follow that pathway's proteins.

Evidence (PubMed): 20444697

Part of: Translation
Contains the pathways:
- Cap-dependent Translation Initiation
- L13a-mediated translational silencing of Ceruloplasmin expression

Genes (sub-pathways included) (125): CDC33, CSN9, FUN12, GCD1, GCD11, GCD2, GCD6, GCD7, GCN3, HCR1, MIP6, NIP1, NOP13, PAB1, PES4, PRT1, RPG1, RPL10, RPL11A, RPL12A, RPL12B, RPL13B, RPL14B, RPL15A, RPL15B, RPL16A, RPL17A, RPL18A, RPL18B, RPL19A, RPL19B, RPL1A, RPL1B, RPL20A, RPL20B, RPL21A, RPL23A, RPL23B, RPL24A, RPL25, RPL26A, RPL26B, RPL27A, RPL28, RPL29, RPL2A, RPL2B, RPL3, RPL30, RPL31B, RPL32, RPL33A, RPL35A, RPL35B, RPL36B, RPL37A, RPL37B, RPL38, RPL39, RPL42A, RPL42B, RPL4A, RPL4B, RPL5, RPL6A, RPL6B, RPL7A, RPL8B, RPL9B, RPP0, RPP1A, RPP2B, RPS0A, RPS10B, RPS11A, RPS11B, RPS12, RPS13, RPS14B, RPS15, RPS16A, RPS16B, RPS17A, RPS17B, RPS18A, RPS18B, RPS19A, RPS19B, RPS1B, RPS2, RPS20, RPS21B, RPS22A, RPS23A, RPS23B, RPS24A, RPS24B, RPS25A, RPS25B, RPS26A, RPS27A, RPS27B, RPS28A, RPS28B, RPS29A, RPS3, RPS4A, RPS4B, RPS5, RPS6A, RPS6B, RPS7A, RPS8A, RPS8B, RPS9B, SUI2, SUI3, TIF1, TIF11, TIF3, TIF34, TIF35, TIF4631, TIF4632, TIF5